Phospholipid biosynthesis in Oceanihabitans IOP 32

Genome GCF_009498295.1 (Bacteroidota); 6 of 8 orthologous groups present.

- PlsC, 1-acyl-sn-glycerol-3-phosphate acyltransferase (COG0204; EC 2.3.1.51): FEZ18_RS06080 (WP_153267491.1, 245 aa), FEZ18_RS07060 (WP_153267674.1, 245 aa), FEZ18_RS10470 (WP_153268264.1, 268 aa), FEZ18_RS12680 (WP_153268658.1, 182 aa)
- CdsA, CDP-diglyceride synthetase (COG0575; EC 2.7.7.41): FEZ18_RS12435 (WP_153268614.1, 273 aa)
- Cls, Phosphatidylserine/phosphatidylglycerophosphate/cardiolipin synthase (COG1502; EC 2.7.8.8): FEZ18_RS02540 (WP_153266869.1, 485 aa), FEZ18_RS03785 (WP_153267088.1, 473 aa), FEZ18_RS04600 (WP_153267235.1, 484 aa)
- Psd, Phosphatidylserine decarboxylase (COG0688; EC 4.1.1.65): FEZ18_RS12430 (WP_153268613.1, 218 aa)
- PgsA, Phosphatidylglycerophosphate synthase (COG0558; EC 2.7.8.5): FEZ18_RS01410 (WP_153266664.1, 194 aa)
- PgpB, Membrane-associated phospholipid phosphatase (COG0671; EC 3.1.3.27): FEZ18_RS01075 (WP_228122808.1, 227 aa), FEZ18_RS10990 (WP_153268362.1, 189 aa)
Not found in this genome: PlsB (COG2937), PgpA (COG1267)
